# Aminoacyl-tRNA biosynthesis - Xanthomonas prunicola
KEGG pathway xpr00970
Organism: Xanthomonas prunicola (Prokaryotes > Bacteria > other Gammaproteobacteria > Xanthomonas)
Derived from the reference map by orthology, which does not show that the pathway is active here.
Class: Genetic Information Processing > Translation

Reactions:
  L-Tyrosine => L-Tyrosyl-tRNA(Tyr). ATP + L-Tyrosine + tRNA(Tyr) <=> AMP + Diphosphate + L-Tyrosyl-tRNA(Tyr) (R02918, EC 6.1.1.1). Catalysed by tyrosyl-tRNA synthetase: tyrS (MUG10_12490).
  L-Alanine => L-Alanyl-tRNA. ATP + L-Alanine + tRNA(Ala) <=> AMP + Diphosphate + L-Alanyl-tRNA (R03038, EC 6.1.1.7). Catalysed by alanyl-tRNA synthetase: alaS (MUG10_00270).
  L-Arginine => L-Arginyl-tRNA(Arg). ATP + L-Arginine + tRNA(Arg) <=> AMP + Diphosphate + L-Arginyl-tRNA(Arg) (R03646, EC 6.1.1.19). Catalysed by arginyl-tRNA synthetase: argS (MUG10_12395).
  L-Asparagine => L-Asparaginyl-tRNA(Asn). ATP + L-Asparagine + tRNA(Asn) <=> AMP + Diphosphate + L-Asparaginyl-tRNA(Asn) (R03648, EC 6.1.1.22). Catalysed by asparaginyl-tRNA synthetase: asnS (MUG10_01360).
  L-Cysteine => L-Cysteinyl-tRNA(Cys). ATP + L-Cysteine + tRNA(Cys) <=> AMP + Diphosphate + L-Cysteinyl-tRNA(Cys) (R03650, EC 6.1.1.16). Catalysed by cysteinyl-tRNA synthetase: cysS (MUG10_19780).
  L-Glutamine => Glutaminyl-tRNA. ATP + L-Glutamine + tRNA(Gln) <=> AMP + Diphosphate + Glutaminyl-tRNA (R03652, EC 6.1.1.18). Catalysed by glutaminyl-tRNA synthetase: MUG10_05610.
  Glycine => Glycyl-tRNA(Gly). ATP + Glycine + tRNA(Gly) <=> AMP + Diphosphate + Glycyl-tRNA(Gly) (R03654, EC 6.1.1.14). Catalysed by glycyl-tRNA synthetase alpha chain: glyQ (MUG10_11185); glycyl-tRNA synthetase beta chain: glyS (MUG10_11190).
  L-Histidine => L-Histidyl-tRNA(His). ATP + L-Histidine + tRNA(His) <=> AMP + Diphosphate + L-Histidyl-tRNA(His) (R03655, EC 6.1.1.21). Catalysed by histidyl-tRNA synthetase: hisS (MUG10_22815).
  L-Isoleucine => L-Isoleucyl-tRNA(Ile). ATP + L-Isoleucine + tRNA(Ile) <=> AMP + Diphosphate + L-Isoleucyl-tRNA(Ile) (R03656, EC 6.1.1.5). Catalysed by isoleucyl-tRNA synthetase: ileS (MUG10_03520).
  L-Leucine => L-Leucyl-tRNA. ATP + L-Leucine + tRNA(Leu) <=> AMP + Diphosphate + L-Leucyl-tRNA (R03657, EC 6.1.1.4). Catalysed by leucyl-tRNA synthetase: leuS (MUG10_17950).
  L-Lysine => L-Lysyl-tRNA. ATP + L-Lysine + tRNA(Lys) <=> AMP + Diphosphate + L-Lysyl-tRNA (R03658, EC 6.1.1.6). Catalysed by lysyl-tRNA synthetase, class II: lysS (MUG10_22585).
  L-Methionyl-tRNA + 10-Formyltetrahydrofolate <=> Tetrahydrofolate + N-Formylmethionyl-tRNA (R03940, EC 2.1.2.9). Catalysed by methionyl-tRNA formyltransferase: fmt (MUG10_12950).
  L-Phenylalanine => L-Phenylalanyl-tRNA(Phe). ATP + L-Phenylalanine + tRNA(Phe) <=> AMP + Diphosphate + L-Phenylalanyl-tRNA(Phe) (R03660, EC 6.1.1.20). Catalysed by phenylalanyl-tRNA synthetase alpha chain: pheS (MUG10_18695); phenylalanyl-tRNA synthetase beta chain: pheT (MUG10_18700).
  L-Proline => L-Prolyl-tRNA(Pro). ATP + L-Proline + tRNA(Pro) <=> AMP + Diphosphate + L-Prolyl-tRNA(Pro) (R03661, EC 6.1.1.15). Catalysed by prolyl-tRNA synthetase: MUG10_14085.
  L-Serine => L-Seryl-tRNA(Ser). ATP + L-Serine + tRNA(Ser) <=> AMP + Diphosphate + L-Seryl-tRNA(Ser) (R03662, EC 6.1.1.11). Catalysed by seryl-tRNA synthetase: serS (MUG10_01180).
  L-Threonine => L-Threonyl-tRNA(Thr). ATP + L-Threonine + tRNA(Thr) <=> AMP + Diphosphate + L-Threonyl-tRNA(Thr) (R03663, EC 6.1.1.3). Catalysed by threonyl-tRNA synthetase: thrS (MUG10_18675).
  L-Tryptophan => L-Tryptophanyl-tRNA(Trp). ATP + L-Tryptophan + tRNA(Trp) <=> AMP + Diphosphate + L-Tryptophanyl-tRNA(Trp) (R03664, EC 6.1.1.2). Catalysed by tryptophanyl-tRNA synthetase: MUG10_12115.
  L-Valine => L-Valyl-tRNA(Val). ATP + L-Valine + tRNA(Val) <=> AMP + Diphosphate + L-Valyl-tRNA(Val) (R03665, EC 6.1.1.9). Catalysed by valyl-tRNA synthetase: MUG10_06525.
  L-Aspartate => L-Aspartyl-tRNA(Asp). tRNA(Asp) + L-Aspartate + ATP <=> L-Aspartyl-tRNA(Asp) + Diphosphate + AMP (R05577, EC 6.1.1.12). Catalysed by aspartyl-tRNA synthetase: aspS (MUG10_16080).
  L-Glutamate => L-Glutamyl-tRNA(Glu). tRNA(Glu) + L-Glutamate + ATP <=> L-Glutamyl-tRNA(Glu) + Diphosphate + AMP (R05578, EC 6.1.1.17). Catalysed by glutamyl-tRNA synthetase: gltX (MUG10_17610).
  L-Serine => L-Seryl-tRNA(Sec). ATP + L-Serine + tRNA(Sec) <=> AMP + Diphosphate + L-Seryl-tRNA(Sec) (R08218, EC 6.1.1.11). Catalysed by seryl-tRNA synthetase: serS.

Other genes on the map:
  MUG10_19475: tRNA-Ala [K14218]
  MUG10_10830: tRNA-Ala [K14218]
  MUG10_12500: tRNA-Ala [K14218]
  MUG10_20370: tRNA-Ala [K14218]
  MUG10_20380: tRNA-Ala [K14218]
  MUG10_00230: tRNA-Arg [K14219]
  MUG10_08310: tRNA-Arg [K14219]
  MUG10_22900: tRNA-Arg [K14219]
  MUG10_04815: tRNA-Arg [K14219]
  MUG10_00225: tRNA-Arg [K14219]
  MUG10_18565: tRNA-Asn [K14220]
  MUG10_04465: tRNA-Asp [K14221]
  MUG10_04470: tRNA-Asp [K14221]
  MUG10_20565: tRNA-Cys [K14222]
  MUG10_05330: tRNA-Gln [K14223]
  MUG10_07820: tRNA-Gln [K14223]
  MUG10_00060: tRNA-Glu [K14224]
  MUG10_20365: tRNA-Glu [K14224]
  MUG10_20375: tRNA-Glu [K14224]
  MUG10_15565: tRNA-Gly [K14225]
  MUG10_20560: tRNA-Gly [K14225]
  MUG10_20570: tRNA-Gly [K14225]
  MUG10_05300: tRNA-Gly [K14225]
  MUG10_04810: tRNA-His [K14226]
  MUG10_10835: tRNA-Ile [K14227]
  MUG10_12505: tRNA-Ile [K14227]
  MUG10_02445: tRNA-Leu [K14228]
  MUG10_04505: tRNA-Leu [K14228]
  MUG10_18365: tRNA-Leu [K14228]
  MUG10_20355: tRNA-Leu [K14228]
  MUG10_01585: tRNA-Leu [K14228]
  MUG10_21170: tRNA-Leu [K14228]
  MUG10_04805: tRNA-Lys [K14229]
  MUG10_16165: tRNA-Lys [K14229]
  MUG10_18440: tRNA-Met [K14230]
  MUG10_07815: tRNA-Met [K14230]
  MUG10_13020: tRNA-Ile [K14230]
  MUG10_18850: tRNA-Phe [K14231]
  MUG10_18715: tRNA-Pro [K14232]
  MUG10_19875: tRNA-Pro [K14232]
  MUG10_04820: tRNA-Pro [K14232]
  MUG10_01165: tRNA-Ser [K14233]
  MUG10_04315: tRNA-Ser [K14233]
  MUG10_04420: tRNA-Ser [K14233]
  MUG10_00260: tRNA-Ser [K14233]
  MUG10_05295: tRNA-Thr [K14234]
  MUG10_03505: tRNA-Thr [K14234]
  MUG10_12065: tRNA-Thr [K14234]
  MUG10_05285: tRNA-Trp [K14235]
  MUG10_05305: tRNA-Tyr [K14236]
  MUG10_04475: tRNA-Val [K14237]
  MUG10_04195: tRNA-Val [K14237]
  MUG10_18580: tRNA-Val [K14237]
